# Glycine, serine and threonine metabolism - Streptococcus nidrosiense
KEGG pathway snid00260
Organism: Streptococcus nidrosiense (Prokaryotes > Bacteria > Bacilli > Streptococcus)
Genes are placed on KEGG's reference pathway by orthology. The organism may not use every step.
Only part of this genome's gene assignments is listed here.
Class: Metabolism > Amino acid metabolism

Threonine biosynthesis, aspartate => homoserine => threonine (module M00018, partly present):
Step 1: L-Aspartate => 4-Phospho-L-aspartate. Reaction R00480.
Step 2: 4-Phospho-L-aspartate => L-Aspartate 4-semialdehyde. L-Aspartate 4-semialdehyde + Orthophosphate + NADP+ <=> 4-Phospho-L-aspartate + NADPH + H+ (R02291, EC 1.2.1.11). Catalysed by aspartate-semialdehyde dehydrogenase: AAFQ93_07380.
Step 3: L-Aspartate 4-semialdehyde <=> L-Homoserine. Reaction R01773 or R01775.
Step 4: L-Homoserine => O-Phospho-L-homoserine. ATP + L-Homoserine <=> ADP + O-Phospho-L-homoserine (R01771, EC 2.7.1.39). Catalysed by homoserine kinase: thrB (AAFQ93_09100).
Step 5: O-Phospho-L-homoserine => L-Threonine. O-Phospho-L-homoserine + H2O <=> L-Threonine + Orthophosphate (R01466, EC 4.2.3.1). Catalysed by threonine synthase: thrC (AAFQ93_03080).

Further reactions:
* Glycine <=> L-Serine. 5,10-Methylenetetrahydrofolate + Glycine + H2O <=> Tetrahydrofolate + L-Serine (R00945, EC 2.1.2.1). Catalysed by glycine hydroxymethyltransferase: glyA (AAFQ93_07045).
* L-Serine => Pyruvate. L-Serine <=> Pyruvate + Ammonia (R00220, EC 4.3.1.17, 4.3.1.19). Catalysed by L-serine dehydratase: sdaAA (AAFQ93_02240), sdaAB (AAFQ93_02245); threonine dehydratase: ilvA (AAFQ93_04215).
* O-Phospho-L-serine => L-Serine. O-Phospho-L-serine + H2O <=> L-Serine + Orthophosphate (R00582, EC 3.1.3.3). Catalysed by phosphoserine phosphatase: serB (AAFQ93_07250).
* Dihydrolipoylprotein => Lipoylprotein. Dihydrolipoylprotein + NAD+ <=> Lipoylprotein + NADH + H+ (R03815, EC 1.8.1.4). Catalysed by dihydrolipoyl dehydrogenase: lpdA (AAFQ93_06550).
* L-Allothreonine => L-2-Amino-3-oxobutanoic acid. L-Allothreonine + NADP+ <=> L-2-Amino-3-oxobutanoic acid + NADPH + H+ (R10851, EC 1.1.1.381). Catalysed by 3-hydroxy acid dehydrogenase / malonic semialdehyde reductase: AAFQ93_03905.
* L-Threonine => 2-Oxobutanoate. L-Threonine <=> 2-Oxobutanoate + Ammonia (R00996, EC 4.3.1.19). Catalysed by threonine dehydratase: ilvA.
* L-Serine => L-Tryptophan. L-Serine + Indoleglycerol phosphate <=> L-Tryptophan + D-Glyceraldehyde 3-phosphate + H2O (R02722, EC 4.2.1.20). Catalysed by tryptophan synthase alpha chain: trpA (AAFQ93_09370); tryptophan synthase beta chain: trpB (AAFQ93_09405).
